# RNA biosynthesis > DNA-dependent RNA polymerase (Pol) complexes > Pol I-V shared regulatory components > subunit 8

Organism: Marchantia polymorpha
Source: MapMan bin assignment (PLAZA 5.0)

Genes assigned to this bin (1):
- Mapoly0108s0062

Identifier: 15.1.6.6
Parent bin: RNA biosynthesis > DNA-dependent RNA polymerase (Pol) complexes > Pol I-V shared regulatory components
